Lipid metabolism > glycerolipid biosynthesis > cardiolipin > cardiolipin deacylase
Lotus japonicus, MapMan bin assignment (PLAZA 5.0)

Identifier: 5.2.8.2
Parent bin: Lipid metabolism > glycerolipid biosynthesis > cardiolipin

Genes assigned to this bin (2):
- Lj1g0021833
- Lj5g0006972
